# REGULATION_OF_ACTIN_CYTOSKELETON

Organism: Gossypium arboreum
Source: PlantGSEA

ko04810 Regulation of actin cytoskeleton

Genes (32):
- Cotton_A_00400
- Cotton_A_00401
- Cotton_A_00644
- Cotton_A_00933
- Cotton_A_01305
- Cotton_A_01306
- Cotton_A_01701
- Cotton_A_02524
- Cotton_A_03023
- Cotton_A_06353
- Cotton_A_06669
- Cotton_A_06722
- Cotton_A_07329
- Cotton_A_08182
- Cotton_A_10543
- Cotton_A_10623
- Cotton_A_10643
- Cotton_A_15274
- Cotton_A_21469
- Cotton_A_27098
- Cotton_A_27283
- Cotton_A_29588
- Cotton_A_30192
- Cotton_A_31273
- Cotton_A_31276
- Cotton_A_33483
- Cotton_A_33484
- Cotton_A_36915
- Cotton_A_37119
- Cotton_A_37544
- Cotton_A_38348
- Cotton_A_38553
